Protein homeostasis > ubiquitin-proteasome system > 26S proteasome > 19S regulatory particle > ATPase components > regulatory component RPT5
Dioscorea dumetorum, MapMan bin assignment (PLAZA 5.0)

Identifier: 19.2.5.2.1.5
Parent bin: Protein homeostasis > ubiquitin-proteasome system > 26S proteasome > 19S regulatory particle > ATPase components

Genes assigned to this bin (1):
- DDU506G0105
